Carbapenem biosynthesis - Xylophilus rhododendri
KEGG pathway xyk00332
Organism: Xylophilus rhododendri (Prokaryotes > Bacteria > Betaproteobacteria > Xylophilus)
Projected from a reference pathway through KEGG orthologs, so not all of it need apply to this organism.
Class: Metabolism > Biosynthesis of other secondary metabolites

Carbapenems are broad-spectrum beta-lactam antibiotics, which are often considered as the antibiotics of last resort. A naturally occurring carbapenem, thienamycin, was first discovered in Streptomyces cattleya. This diagram shows how a simple carbapenem, carbapenem-3-carboxylate, is synthesized from malonyl-CoA and pyrroline-5-carboxylate. For structurally complex carbapenems, such as thienamycin, olivanic acid, epi-thienamycin and carbapenems of the OA-6129 group, uncertainty remains about the mechanism and timing for the inversion of the C-5 carbapenam bridgehead, the desaturation of the C-2/C-3 bond and the attachment of the C-2 and C-6 side chains.

## Reactions
- L-Glutamate => L-Glutamyl 5-phosphate. ATP + L-Glutamate <=> ADP + L-Glutamyl 5-phosphate (R00239, EC 2.7.2.11). Catalysed by glutamate 5-kinase: GT347_09090.
- L-Glutamyl 5-phosphate => L-Glutamate 5-semialdehyde. L-Glutamate 5-semialdehyde + Orthophosphate + NADP+ <=> L-Glutamyl 5-phosphate + NADPH + H+ (R03313, EC 1.2.1.41). Catalysed by glutamate-5-semialdehyde dehydrogenase: GT347_12225.
